Vesicle trafficking > post-Golgi trafficking > vesicle tethering > RAB5-RAB7-dependent pathway > small GTPase (RAB5)
Chenopodium quinoa, MapMan bin assignment (PLAZA 5.0)

Identifier: 22.3.4.5.1
Parent bin: Vesicle trafficking > post-Golgi trafficking > vesicle tethering > RAB5-RAB7-dependent pathway

Genes assigned to this bin (5):
LOC110685449, LOC110694018, AUR62037499, AUR62021513, AUR62004756
